AGORA2 Collinsella aerofaciens ERR2230145: Purine synthesis
Organism: Collinsella aerofaciens ERR2230145
11 reactions and 9 genes.

1. adenylsuccinate lyase (ADSL1r), EC 4.3.2.2
   N6-(1,2-Dicarboxyethyl)-AMP <-> AMP + Fumarate  (cytosol)
   Genes: ERR2230145.contigs.RAST.CDS.1635

2. adenylosuccinate lyase (ADSL2r), EC 4.3.2.2
   (S)-2-[5-Amino-1-(5-phospho-D-ribosyl)imidazole-4-carboxamido]succinate <-> 5-Amino-1-(5-Phospho-D-ribosyl)imidazole-4-carboxamide + Fumarate  (cytosol)
   Genes: ERR2230145.contigs.RAST.CDS.1635

3. Phosphoribosylaminoimidazolecarboxamide Formyltransferase (AICART), EC 2.1.2.3
   10-Formyltetrahydrofolate + 5-Amino-1-(5-Phospho-D-ribosyl)imidazole-4-carboxamide <-> 5-Formamido-1-(5-phospho-D-ribosyl)imidazole-4-carboxamide + 5,6,7,8-Tetrahydrofolate  (cytosol)
   Genes: ERR2230145.contigs.RAST.CDS.244 and ERR2230145.contigs.RAST.CDS.244

4. IMP Cyclohydrolase (IMPC), EC 2.1.2.3, 3.5.4.10
   H2O + IMP <-> 5-Formamido-1-(5-phospho-D-ribosyl)imidazole-4-carboxamide  (cytosol)
   Genes: ERR2230145.contigs.RAST.CDS.244 and ERR2230145.contigs.RAST.CDS.244

5. Glutamine Phosphoribosyldiphosphate Amidotransferase (GLUPRT), EC 2.4.2.14
   L-glutamine + H2O + 5-Phospho-alpha-D-ribose 1-diphosphate -> L-glutamate + Diphosphate + 5-Phospho-beta-D-ribosylamine  (cytosol)
   Genes: ERR2230145.contigs.RAST.CDS.1685

6. phosphoribosylglycinamide synthetase (PRAGS), EC 6.3.4.13
   ATP + Glycine + 5-Phospho-beta-D-ribosylamine -> ADP + N1-(5-Phospho-D-ribosyl)glycinamide + H+ + phosphate  (cytosol)
   Genes: ERR2230145.contigs.RAST.CDS.1674

7. phosphoribosylglycinamide formyltransferase, irreversible (GARFTi), EC 2.1.2.2
   10-Formyltetrahydrofolate + N1-(5-Phospho-D-ribosyl)glycinamide -> N2-Formyl-N1-(5-phospho-D-ribosyl)glycinamide + H+ + 5,6,7,8-Tetrahydrofolate  (cytosol)
   Genes: ERR2230145.contigs.RAST.CDS.1687

8. Phosphoribosylformylglycinamidine Synthase (PRFGS), EC 6.3.5.3
   ATP + N2-Formyl-N1-(5-phospho-D-ribosyl)glycinamide + L-glutamine + H2O -> ADP + 2-(Formamido)-N1-(5-phospho-D-ribosyl)acetamidine + L-glutamate + H+ + phosphate  (cytosol)
   Genes: ERR2230145.contigs.RAST.CDS.464 and ERR2230145.contigs.RAST.CDS.464 and unknown gene

9. phosphoribosylaminoimidazole synthase (PRAIS), EC 6.3.3.1
   ATP + 2-(Formamido)-N1-(5-phospho-D-ribosyl)acetamidine -> ADP + 5-amino-1-(5-phospho-D-ribosyl)imidazole + 2 H+ + phosphate  (cytosol)
   Genes: ERR2230145.contigs.RAST.CDS.1686

10. Phosphoribosylaminoimidazole carboxylase (AIRC4), EC 4.1.1.21
   5-amino-1-(5-phospho-D-ribosyl)imidazole + ATP + Bicarbonate -> 5-amino-1-(5-phospho-D-ribosyl)imidazole-4-carboxylate + ADP + H+ + phosphate  (cytosol)
   Genes: unknown gene and ERR2230145.contigs.RAST.CDS.1680

11. phosphoribosylaminoimidazolesuccinocarboxamide synthase (PRASCSi), EC 6.3.2.6
   5-amino-1-(5-phospho-D-ribosyl)imidazole-4-carboxylate + L-aspartate + ATP -> (S)-2-[5-Amino-1-(5-phospho-D-ribosyl)imidazole-4-carboxamido]succinate + ADP + H+ + phosphate  (cytosol)
   Genes: ERR2230145.contigs.RAST.CDS.1630

Genes: ERR2230145.contigs.RAST.CDS.1635, ERR2230145.contigs.RAST.CDS.244, ERR2230145.contigs.RAST.CDS.1680, ERR2230145.contigs.RAST.CDS.1687, ERR2230145.contigs.RAST.CDS.1685, ERR2230145.contigs.RAST.CDS.1674, ERR2230145.contigs.RAST.CDS.1686, ERR2230145.contigs.RAST.CDS.1630, ERR2230145.contigs.RAST.CDS.464